A KEGG organism pathway
Organism: Streptomyces albidoflavus (Prokaryotes > Bacteria > Actinomycetota > Streptomyces)
Projected from a reference pathway through KEGG orthologs, so not all of it need apply to this organism.

## Reaction sequence 1
(1) D-Fructose 6-phosphate <=> D-Mannose 6-phosphate. D-Mannose 6-phosphate <=> D-Fructose 6-phosphate (R00772, EC 5.3.1.8). Catalysed by mannose-6-phosphate isomerase: XNR_1910.
(2) D-Mannose 6-phosphate <=> D-Mannose 1-phosphate (R01818, EC 5.4.2.8). Catalysed by phosphomannomutase: XNR_1914, XNR_4011; mannose-1-phosphate guanylyltransferase / phosphomannomutase: XNR_5456.
(3) D-Mannose 1-phosphate => GDP-mannose. GTP + D-Mannose 1-phosphate <=> Diphosphate + GDP-mannose (R00885, EC 2.7.7.13). Catalysed by mannose-1-phosphate guanylyltransferase: XNR_1926; mannose-1-phosphate guanylyltransferase / phosphomannomutase: XNR_5456.

## Further reactions
GDP-mannose => GDP-4-dehydro-6-deoxy-D-mannose. GDP-mannose <=> GDP-4-dehydro-6-deoxy-D-mannose + H2O (R00888, EC 4.2.1.47). Catalysed by GDPmannose 4,6-dehydratase: XNR_5853.
D-Fructose => D-Fructose 6-phosphate. ATP + D-Fructose <=> ADP + D-Fructose 6-phosphate (R00760, EC 2.7.1.4). Catalysed by fructokinase: XNR_0625.
D-Fructose 6-phosphate => D-Fructose 1,6-bisphosphate. ATP + D-Fructose 6-phosphate <=> ADP + D-Fructose 1,6-bisphosphate (R00756, EC 2.7.1.11). Catalysed by ATP-dependent phosphofructokinase / diphosphate-dependent phosphofructokinase: XNR_5592, XNR_1407.
D-Fructose 1,6-bisphosphate => D-Fructose 6-phosphate. D-Fructose 1,6-bisphosphate + H2O <=> D-Fructose 6-phosphate + Orthophosphate (R00762, EC 3.1.3.11). Catalysed by fructose-1,6-bisphosphatase II: XNR_4139.
D-Fructose 6-phosphate <=> D-Fructose 1,6-bisphosphate. Diphosphate + D-Fructose 6-phosphate <=> Orthophosphate + D-Fructose 1,6-bisphosphate (R00764, EC 2.7.1.90). Catalysed by ATP-dependent phosphofructokinase / diphosphate-dependent phosphofructokinase: XNR_5592, XNR_1407.
D-Fructose 1,6-bisphosphate <=> D-Glyceraldehyde 3-phosphate. D-Fructose 1,6-bisphosphate <=> Glycerone phosphate + D-Glyceraldehyde 3-phosphate (R01068, EC 4.1.2.13). Catalysed by fructose-bisphosphate aldolase, class II: XNR_2411, XNR_3195.
D-Glyceraldehyde 3-phosphate <=> Glycerone phosphate (R01015, EC 5.3.1.1). Catalysed by triosephosphate isomerase (TIM): XNR_4921.
D-Fructose 1-phosphate <=> Glycerone phosphate + D-Glyceraldehyde (R02568, EC 4.1.2.13). Catalysed by fructose-bisphosphate aldolase, class II: XNR_2411, XNR_3195.
D-Fructose 1-phosphate => D-Fructose 1,6-bisphosphate. ATP + D-Fructose 1-phosphate <=> ADP + D-Fructose 1,6-bisphosphate (R13203, EC 2.7.1.56). Catalysed by 1-phosphofructokinase: XNR_0027.
D-Fructose => D-Fructose 1-phosphate. Protein N(pi)-phospho-L-histidine + D-Fructose <=> Protein histidine + D-Fructose 1-phosphate (R03232, EC 2.7.1.202). Catalysed by fructose PTS system EIIBC or EIIC component: XNR_0028.
alpha-D-Glucose <=> D-Fructose (R00878, EC 5.3.1.5). Catalysed by xylose isomerase: XNR_0195.
L-Fuculose 1-phosphate => (S)-Lactaldehyde + Glycerone phosphate. L-Fuculose 1-phosphate <=> Glycerone phosphate + (S)-Lactaldehyde (R02262, EC 4.1.2.17). Catalysed by L-fuculose-phosphate aldolase: XNR_0580, XNR_4976.
D-Allose 6-phosphate <=> D-Allulose 6-phosphate (R09030, EC 5.3.1.6). Catalysed by ribose 5-phosphate isomerase B: XNR_4316.
D-Mannitol 1-phosphate <=> Mannitol. D-Mannitol 1-phosphate + H2O <=> Mannitol + Orthophosphate (R02167, EC 3.1.3.22). Catalysed by mannitol-1-/sugar-/sorbitol-6-phosphatase: XNR_4550, XNR_5287.

This pathway is Fructose and mannose metabolism - Streptomyces albidoflavus.
KEGG pathway salb00051
Class: Metabolism > Carbohydrate metabolism

## Modules complete in this genome
GDP-Man biosynthesis, Fru-6P => GDP-Man (M01000)
